Organism: Leucobacter komagatae. Proteins placed by automatic annotation (unreviewed entries).

Member: coproporphyrin ferrochelatase (EC 4.99.1.9). Genes: cpfC (SD72_13480, A0A0D0HVR1), cpfC (FB468_1314, A0A542Y5H3)
  Fe-coproporphyrin III + 2 H(+) = coproporphyrin III + Fe(2+) [RHEA:49572]

Pathway: protoheme biosynthesis (porphyrin-containing compound metabolism) in Leucobacter komagatae.
